Galactose metabolism in Prevotella pectinovora

Class: Carbohydrate metabolism. Proteins placed by automatic annotation (unreviewed entries).

Member: UDP-glucose 4-epimerase (EC 5.1.3.2). Genes: ST44_05935 (A0A0D0I637)
  UDP-alpha-D-glucose = UDP-alpha-D-galactose [RHEA:22168]
